Sulfate assimilation in Melanomma pulvis-pyrius CBS 109.77

Class: Sulfur metabolism. Proteins placed by automatic annotation (unreviewed entries).

Member: sulfate adenylyltransferase (EC 2.7.7.4); adenylyl-sulfate kinase (EC 2.7.1.25). Genes: MET3 (K505DRAFT_234844, A0A6A6XN23)
  sulfate + ATP + H(+) = adenosine 5'-phosphosulfate + diphosphate [RHEA:18133]
  adenosine 5'-phosphosulfate + ATP = 3'-phosphoadenylyl sulfate + ADP + H(+) [RHEA:24152]
